Organism: Gymnorhina tibicen. Proteins placed by automatic annotation (unreviewed entries).

Other members. Genes: Cyp7a1 (GYMTIB_R07030, A0A7L1AQC7)

Pathway: bile acid biosynthesis (lipid metabolism) in Gymnorhina tibicen.
